ecModel_batch (Yeast-Species-GEMs, ec_Komagataella_pastoris_GEM): Glycerophospholipid metabolism (part 3 of 9)
Organism: Komagataella pastoris (genes given as their S. cerevisiae orthologs)
867 reactions and 32 genes.

reaction | equation | compartment | EC | gene rule | PMID
r_3058No1: PS phospholipase B (1-16:0, 2-16:1), cell envelope (No1) | H2O [cell envelope] + phosphatidyl-L-serine (1-16:0, 2-16:1) [cell envelope] + 1.4065e-07 prot_Q03674 [cytoplasm] -> H+ [cell envelope] + palmitoleate [cell envelope] + 1-acylglycerophosphoserine (16:0) [cell envelope] | several | - | PLB2 | -
r_3066No1: LPS phospholipase B (16:0), cell envelope (No1) | H2O [cell envelope] + 1-acylglycerophosphoserine (16:0) [cell envelope] + 1.4065e-07 prot_Q03674 [cytoplasm] -> H+ [cell envelope] + palmitate [cell envelope] + sn-glycero-3-phosphoserine [cell envelope] | several | - | PLB2 | -
r_3059No1: PS phospholipase B (1-16:1, 2-16:1), cell envelope (No1) | H2O [cell envelope] + phosphatidyl-L-serine (1-16:1, 2-16:1) [cell envelope] + 1.4065e-07 prot_Q03674 [cytoplasm] -> H+ [cell envelope] + palmitoleate [cell envelope] + 1-acylglycerophosphoserine (16:1) [cell envelope] | several | - | PLB2 | -
r_3067No1: LPS phospholipase B (16:1), cell envelope (No1) | H2O [cell envelope] + 1-acylglycerophosphoserine (16:1) [cell envelope] + 1.4065e-07 prot_Q03674 [cytoplasm] -> H+ [cell envelope] + palmitoleate [cell envelope] + sn-glycero-3-phosphoserine [cell envelope] | several | - | PLB2 | -
r_3060No1: PS phospholipase B (1-18:0, 2-16:1), cell envelope (No1) | H2O [cell envelope] + phosphatidyl-L-serine (1-18:0, 2-16:1) [cell envelope] + 1.4065e-07 prot_Q03674 [cytoplasm] -> H+ [cell envelope] + palmitoleate [cell envelope] + 1-acylglycerophosphoserine (18:0) [cell envelope] | several | - | PLB2 | -
r_3068No1: LPS phospholipase B (18:0), cell envelope (No1) | H2O [cell envelope] + 1-acylglycerophosphoserine (18:0) [cell envelope] + 1.4065e-07 prot_Q03674 [cytoplasm] -> H+ [cell envelope] + stearate [cell envelope] + sn-glycero-3-phosphoserine [cell envelope] | several | - | PLB2 | -
r_3061No1: PS phospholipase B (1-18:1, 2-16:1), cell envelope (No1) | H2O [cell envelope] + phosphatidyl-L-serine (1-18:1, 2-16:1) [cell envelope] + 1.4065e-07 prot_Q03674 [cytoplasm] -> H+ [cell envelope] + palmitoleate [cell envelope] + 1-acylglycerophosphoserine (18:1) [cell envelope] | several | - | PLB2 | -
r_3069No1: LPS phospholipase B (18:1), cell envelope (No1) | H2O [cell envelope] + 1-acylglycerophosphoserine (18:1) [cell envelope] + 1.4065e-07 prot_Q03674 [cytoplasm] -> H+ [cell envelope] + oleate [cell envelope] + sn-glycero-3-phosphoserine [cell envelope] | several | - | PLB2 | -
r_3062No1: PS phospholipase B (1-16:0, 2-18:1), cell envelope (No1) | H2O [cell envelope] + phosphatidyl-L-serine (1-16:0, 2-18:1) [cell envelope] + 1.4065e-07 prot_Q03674 [cytoplasm] -> H+ [cell envelope] + oleate [cell envelope] + 1-acylglycerophosphoserine (16:0) [cell envelope] | several | - | PLB2 | -
r_3063No1: PS phospholipase B (1-16:1, 2-18:1), cell envelope (No1) | H2O [cell envelope] + phosphatidyl-L-serine (1-16:1, 2-18:1) [cell envelope] + 1.4065e-07 prot_Q03674 [cytoplasm] -> H+ [cell envelope] + oleate [cell envelope] + 1-acylglycerophosphoserine (16:1) [cell envelope] | several | - | PLB2 | -
r_3064No1: PS phospholipase B (1-18:0, 2-18:1), cell envelope (No1) | H2O [cell envelope] + phosphatidyl-L-serine (1-18:0, 2-18:1) [cell envelope] + 1.4065e-07 prot_Q03674 [cytoplasm] -> H+ [cell envelope] + oleate [cell envelope] + 1-acylglycerophosphoserine (18:0) [cell envelope] | several | - | PLB2 | -
r_3065No1: PS phospholipase B (1-18:1, 2-18:1), cell envelope (No1) | H2O [cell envelope] + phosphatidyl-L-serine (1-18:1, 2-18:1) [cell envelope] + 1.4065e-07 prot_Q03674 [cytoplasm] -> H+ [cell envelope] + oleate [cell envelope] + 1-acylglycerophosphoserine (18:1) [cell envelope] | several | - | PLB2 | -
r_3070No1: PI phospholipase B (1-16:0, 2-16:1), cell envelope (No1) | 1-phosphatidyl-1D-myo-inositol (1-16:0, 2-16:1) [cell envelope] + H2O [cell envelope] + 1.4065e-07 prot_Q03674 [cytoplasm] -> H+ [cell envelope] + palmitoleate [cell envelope] + 1-acylglycerophosphoinositol (16:0) [cell envelope] | several | - | PLB2 | -
r_3078No1: LPI phospholipase B (16:0), cell envelope (No1) | H2O [cell envelope] + 1-acylglycerophosphoinositol (16:0) [cell envelope] + 1.4065e-07 prot_Q03674 [cytoplasm] -> H+ [cell envelope] + palmitate [cell envelope] + 1-(sn-glycero-3-phospho)-1D-myo-inositol [cell envelope] | several | - | PLB2 | -
r_3071No1: PI phospholipase B (1-16:1, 2-16:1), cell envelope (No1) | 1-phosphatidyl-1D-myo-inositol (1-16:1, 2-16:1) [cell envelope] + H2O [cell envelope] + 1.4065e-07 prot_Q03674 [cytoplasm] -> H+ [cell envelope] + palmitoleate [cell envelope] + 1-acylglycerophosphoinositol (16:1) [cell envelope] | several | - | PLB2 | -
r_3079No1: LPI phospholipase B (16:1), cell envelope (No1) | H2O [cell envelope] + 1-acylglycerophosphoinositol (16:1) [cell envelope] + 1.4065e-07 prot_Q03674 [cytoplasm] -> H+ [cell envelope] + palmitoleate [cell envelope] + 1-(sn-glycero-3-phospho)-1D-myo-inositol [cell envelope] | several | - | PLB2 | -
r_3072No1: PI phospholipase B (1-18:0, 2-16:1), cell envelope (No1) | 1-phosphatidyl-1D-myo-inositol (1-18:0, 2-16:1) [cell envelope] + H2O [cell envelope] + 1.4065e-07 prot_Q03674 [cytoplasm] -> H+ [cell envelope] + palmitoleate [cell envelope] + 1-acylglycerophosphoinositol (18:0) [cell envelope] | several | - | PLB2 | -
r_3080No1: LPI phospholipase B (18:0), cell envelope (No1) | H2O [cell envelope] + 1-acylglycerophosphoinositol (18:0) [cell envelope] + 1.4065e-07 prot_Q03674 [cytoplasm] -> H+ [cell envelope] + stearate [cell envelope] + 1-(sn-glycero-3-phospho)-1D-myo-inositol [cell envelope] | several | - | PLB2 | -
r_3073No1: PI phospholipase B (1-18:1, 2-16:1), cell envelope (No1) | 1-phosphatidyl-1D-myo-inositol (1-18:1, 2-16:1) [cell envelope] + H2O [cell envelope] + 1.4065e-07 prot_Q03674 [cytoplasm] -> H+ [cell envelope] + palmitoleate [cell envelope] + 1-acylglycerophosphoinositol (18:1) [cell envelope] | several | - | PLB2 | -
r_3081No1: LPI phospholipase B (18:1), cell envelope (No1) | H2O [cell envelope] + 1-acylglycerophosphoinositol (18:1) [cell envelope] + 1.4065e-07 prot_Q03674 [cytoplasm] -> H+ [cell envelope] + oleate [cell envelope] + 1-(sn-glycero-3-phospho)-1D-myo-inositol [cell envelope] | several | - | PLB2 | -
r_3074No1: PI phospholipase B (1-16:0, 2-18:1), cell envelope (No1) | 1-phosphatidyl-1D-myo-inositol (1-16:0, 2-18:1) [cell envelope] + H2O [cell envelope] + 1.4065e-07 prot_Q03674 [cytoplasm] -> H+ [cell envelope] + oleate [cell envelope] + 1-acylglycerophosphoinositol (16:0) [cell envelope] | several | - | PLB2 | -
r_3075No1: PI phospholipase B (1-16:1, 2-18:1), cell envelope (No1) | 1-phosphatidyl-1D-myo-inositol (1-16:1, 2-18:1) [cell envelope] + H2O [cell envelope] + 1.4065e-07 prot_Q03674 [cytoplasm] -> H+ [cell envelope] + oleate [cell envelope] + 1-acylglycerophosphoinositol (16:1) [cell envelope] | several | - | PLB2 | -
r_3076No1: PI phospholipase B (1-18:0, 2-18:1), cell envelope (No1) | 1-phosphatidyl-1D-myo-inositol (1-18:0, 2-18:1) [cell envelope] + H2O [cell envelope] + 1.4065e-07 prot_Q03674 [cytoplasm] -> H+ [cell envelope] + oleate [cell envelope] + 1-acylglycerophosphoinositol (18:0) [cell envelope] | several | - | PLB2 | -
r_3077No1: PI phospholipase B (1-18:1, 2-18:1), cell envelope (No1) | 1-phosphatidyl-1D-myo-inositol (1-18:1, 2-18:1) [cell envelope] + H2O [cell envelope] + 1.4065e-07 prot_Q03674 [cytoplasm] -> H+ [cell envelope] + oleate [cell envelope] + 1-acylglycerophosphoinositol (18:1) [cell envelope] | several | - | PLB2 | -
r_3104No1: PC phospholipase D (1-16:0, 2-16:1), cell envelope (No1) | phosphatidylcholine (1-16:0, 2-16:1) [cell envelope] + H2O [cell envelope] + 1.5891e-06 prot_P36126 [cytoplasm] -> choline [cell envelope] + H+ [cell envelope] + phosphatidate (1-16:0, 2-16:1) [cell envelope] | several | - | SPO14 | -
r_3105No1: PC phospholipase D (1-16:1, 2-16:1), cell envelope (No1) | H2O [cell envelope] + phosphatidylcholine (1-16:1, 2-16:1) [cell envelope] + 1.5891e-06 prot_P36126 [cytoplasm] -> choline [cell envelope] + H+ [cell envelope] + phosphatidate (1-16:1, 2-16:1) [cell envelope] | several | - | SPO14 | -
r_3106No1: PC phospholipase D (1-18:0, 2-16:1), cell envelope (No1) | H2O [cell envelope] + phosphatidylcholine (1-18:0, 2-16:1) [cell envelope] + 1.5891e-06 prot_P36126 [cytoplasm] -> choline [cell envelope] + H+ [cell envelope] + phosphatidate (1-18:0, 2-16:1) [cell envelope] | several | - | SPO14 | -
r_3107No1: PC phospholipase D (1-18:1, 2-16:1), cell envelope (No1) | H2O [cell envelope] + phosphatidylcholine (1-18:1, 2-16:1) [cell envelope] + 1.5891e-06 prot_P36126 [cytoplasm] -> choline [cell envelope] + H+ [cell envelope] + phosphatidate (1-18:1, 2-16:1) [cell envelope] | several | - | SPO14 | -
r_3108No1: PC phospholipase D (1-16:0, 2-18:1), cell envelope (No1) | H2O [cell envelope] + phosphatidylcholine (1-16:0, 2-18:1) [cell envelope] + 1.5891e-06 prot_P36126 [cytoplasm] -> choline [cell envelope] + H+ [cell envelope] + phosphatidate (1-16:0, 2-18:1) [cell envelope] | several | - | SPO14 | -
r_3109No1: PC phospholipase D (1-16:1, 2-18:1), cell envelope (No1) | H2O [cell envelope] + phosphatidylcholine (1-16:1, 2-18:1) [cell envelope] + 1.5891e-06 prot_P36126 [cytoplasm] -> choline [cell envelope] + H+ [cell envelope] + phosphatidate (1-16:1, 2-18:1) [cell envelope] | several | - | SPO14 | -
r_3110No1: PC phospholipase D (1-18:0, 2-18:1), cell envelope (No1) | H2O [cell envelope] + phosphatidylcholine (1-18:0, 2-18:1) [cell envelope] + 1.5891e-06 prot_P36126 [cytoplasm] -> choline [cell envelope] + H+ [cell envelope] + phosphatidate (1-18:0, 2-18:1) [cell envelope] | several | - | SPO14 | -
r_3111No1: PC phospholipase D (1-18:1, 2-18:1), cell envelope (No1) | H2O [cell envelope] + phosphatidylcholine (1-18:1, 2-18:1) [cell envelope] + 1.5891e-06 prot_P36126 [cytoplasm] -> choline [cell envelope] + H+ [cell envelope] + phosphatidate (1-18:1, 2-18:1) [cell envelope] | several | - | SPO14 | -
r_3224No1: DGPP phosphatase (1-16:0, 2-16:1), vacuolar membrane (No1) | H2O [vacuolar membrane] + 1,2-diacylglycerol 3-diphosphate (1-16:0, 2-16:1) [vacuolar membrane] + 7.8468e-07 prot_Q05521 [cytoplasm] -> phosphatidate (1-16:0, 2-16:1) [vacuolar membrane] + phosphate [vacuolar membrane] + H+ [vacuolar membrane] | several | - | DPP1 | -
r_2352No1: PA phosphatase (1-16:0, 2-16:1), vacuolar membrane (No1) | phosphatidate (1-16:0, 2-16:1) [vacuolar membrane] + H2O [vacuolar membrane] + 7.8468e-07 prot_Q05521 [cytoplasm] -> phosphate [vacuolar membrane] + diglyceride (1-16:0, 2-16:1) [vacuolar membrane] | several | - | DPP1 | -
r_3225No1: DGPP phosphatase (1-16:1, 2-16:1), vacuolar membrane (No1) | H2O [vacuolar membrane] + 1,2-diacylglycerol 3-diphosphate (1-16:1, 2-16:1) [vacuolar membrane] + 7.8468e-07 prot_Q05521 [cytoplasm] -> phosphate [vacuolar membrane] + phosphatidate (1-16:1, 2-16:1) [vacuolar membrane] + H+ [vacuolar membrane] | several | - | DPP1 | -
r_2354No1: PA phosphatase (1-16:1, 2-16:1), vacuolar membrane (No1) | H2O [vacuolar membrane] + phosphatidate (1-16:1, 2-16:1) [vacuolar membrane] + 7.8468e-07 prot_Q05521 [cytoplasm] -> phosphate [vacuolar membrane] + diglyceride (1-16:1, 2-16:1) [vacuolar membrane] | several | - | DPP1 | -
r_3226No1: DGPP phosphatase (1-18:0, 2-16:1), vacuolar membrane (No1) | H2O [vacuolar membrane] + 1,2-diacylglycerol 3-diphosphate (1-18:0, 2-16:1) [vacuolar membrane] + 7.8468e-07 prot_Q05521 [cytoplasm] -> phosphate [vacuolar membrane] + phosphatidate (1-18:0, 2-16:1) [vacuolar membrane] + H+ [vacuolar membrane] | several | - | DPP1 | -
r_2356No1: PA phosphatase (1-18:0, 2-16:1), vacuolar membrane (No1) | H2O [vacuolar membrane] + phosphatidate (1-18:0, 2-16:1) [vacuolar membrane] + 7.8468e-07 prot_Q05521 [cytoplasm] -> phosphate [vacuolar membrane] + diglyceride (1-18:0, 2-16:1) [vacuolar membrane] | several | - | DPP1 | -
r_3227No1: DGPP phosphatase (1-18:1, 2-16:1), vacuolar membrane (No1) | H2O [vacuolar membrane] + 1,2-diacylglycerol 3-diphosphate (1-18:1, 2-16:1) [vacuolar membrane] + 7.8468e-07 prot_Q05521 [cytoplasm] -> phosphate [vacuolar membrane] + phosphatidate (1-18:1, 2-16:1) [vacuolar membrane] + H+ [vacuolar membrane] | several | - | DPP1 | -
r_2358No1: PA phosphatase (1-18:1, 2-16:1), vacuolar membrane (No1) | H2O [vacuolar membrane] + phosphatidate (1-18:1, 2-16:1) [vacuolar membrane] + 7.8468e-07 prot_Q05521 [cytoplasm] -> phosphate [vacuolar membrane] + diglyceride (1-18:1, 2-16:1) [vacuolar membrane] | several | - | DPP1 | -
r_3228No1: DGPP phosphatase (1-16:0, 2-18:1), vacuolar membrane (No1) | H2O [vacuolar membrane] + 1,2-diacylglycerol 3-diphosphate (1-16:0, 2-18:1) [vacuolar membrane] + 7.8468e-07 prot_Q05521 [cytoplasm] -> phosphate [vacuolar membrane] + phosphatidate (1-16:0, 2-18:1) [vacuolar membrane] + H+ [vacuolar membrane] | several | - | DPP1 | -
r_2353No1: PA phosphatase (1-16:0, 2-18:1), vacuolar membrane (No1) | H2O [vacuolar membrane] + phosphatidate (1-16:0, 2-18:1) [vacuolar membrane] + 7.8468e-07 prot_Q05521 [cytoplasm] -> phosphate [vacuolar membrane] + diglyceride (1-16:0, 2-18:1) [vacuolar membrane] | several | - | DPP1 | -
r_3229No1: DGPP phosphatase (1-16:1, 2-18:1), vacuolar membrane (No1) | H2O [vacuolar membrane] + 1,2-diacylglycerol 3-diphosphate (1-16:1, 2-18:1) [vacuolar membrane] + 7.8468e-07 prot_Q05521 [cytoplasm] -> phosphate [vacuolar membrane] + phosphatidate (1-16:1, 2-18:1) [vacuolar membrane] + H+ [vacuolar membrane] | several | - | DPP1 | -
r_2355No1: PA phosphatase (1-16:1, 2-18:1), vacuolar membrane (No1) | H2O [vacuolar membrane] + phosphatidate (1-16:1, 2-18:1) [vacuolar membrane] + 7.8468e-07 prot_Q05521 [cytoplasm] -> phosphate [vacuolar membrane] + diglyceride (1-16:1, 2-18:1) [vacuolar membrane] | several | - | DPP1 | -
r_3230No1: DGPP phosphatase (1-18:0, 2-18:1), vacuolar membrane (No1) | H2O [vacuolar membrane] + 1,2-diacylglycerol 3-diphosphate (1-18:0, 2-18:1) [vacuolar membrane] + 7.8468e-07 prot_Q05521 [cytoplasm] -> phosphate [vacuolar membrane] + phosphatidate (1-18:0, 2-18:1) [vacuolar membrane] + H+ [vacuolar membrane] | several | - | DPP1 | -
r_2357No1: PA phosphatase (1-18:0, 2-18:1), vacuolar membrane (No1) | H2O [vacuolar membrane] + phosphatidate (1-18:0, 2-18:1) [vacuolar membrane] + 7.8468e-07 prot_Q05521 [cytoplasm] -> phosphate [vacuolar membrane] + diglyceride (1-18:0, 2-18:1) [vacuolar membrane] | several | - | DPP1 | -
r_3231No1: DGPP phosphatase (1-18:1, 2-18:1), vacuolar membrane (No1) | H2O [vacuolar membrane] + 1,2-diacylglycerol 3-diphosphate (1-18:1, 2-18:1) [vacuolar membrane] + 7.8468e-07 prot_Q05521 [cytoplasm] -> phosphate [vacuolar membrane] + phosphatidate (1-18:1, 2-18:1) [vacuolar membrane] + H+ [vacuolar membrane] | several | - | DPP1 | -
r_2359No1: PA phosphatase (1-18:1, 2-18:1), vacuolar membrane (No1) | H2O [vacuolar membrane] + phosphatidate (1-18:1, 2-18:1) [vacuolar membrane] + 7.8468e-07 prot_Q05521 [cytoplasm] -> phosphate [vacuolar membrane] + diglyceride (1-18:1, 2-18:1) [vacuolar membrane] | several | - | DPP1 | -
r_3244No1: lysoPA phosphatase (16:0), vacuolar membrane (No1) | H2O [vacuolar membrane] + 1-acyl-sn-glycerol 3-phosphate (16:0) [vacuolar membrane] + 7.8468e-07 prot_Q05521 [cytoplasm] -> phosphate [vacuolar membrane] + 1-monoglyceride (16:0) [vacuolar membrane] | several | - | DPP1 | -
r_3245No1: lysoPA phosphatase (16:1), vacuolar membrane (No1) | H2O [vacuolar membrane] + 1-acyl-sn-glycerol 3-phosphate (16:1) [vacuolar membrane] + 7.8468e-07 prot_Q05521 [cytoplasm] -> phosphate [vacuolar membrane] + 1-monoglyceride (16:1) [vacuolar membrane] | several | - | DPP1 | -
r_3246No1: lysoPA phosphatase (18:0), vacuolar membrane (No1) | H2O [vacuolar membrane] + 1-acyl-sn-glycerol 3-phosphate (18:0) [vacuolar membrane] + 7.8468e-07 prot_Q05521 [cytoplasm] -> phosphate [vacuolar membrane] + 1-monoglyceride (18:0) [vacuolar membrane] | several | - | DPP1 | -
r_3247No1: lysoPA phosphatase (18:1), vacuolar membrane (No1) | H2O [vacuolar membrane] + 1-acyl-sn-glycerol 3-phosphate (18:1) [vacuolar membrane] + 7.8468e-07 prot_Q05521 [cytoplasm] -> phosphate [vacuolar membrane] + 1-monoglyceride (18:1) [vacuolar membrane] | several | - | DPP1 | -
arm_r_3264: TAG lipase (1-16:0, 2-16:1, 3-16:0), lipid particle (arm) | triglyceride (1-16:0, 2-16:1, 3-16:0) + H2O -> pmet_r_3264 | lipid particle | - | LDH1 or TGL4 or ATG15 | -
r_3264No1: TAG lipase (1-16:0, 2-16:1, 3-16:0), lipid particle (No1) | pmet_r_3264 [lipid particle] + 4.3862e-09 prot_P38139 [cytoplasm] -> H+ [lipid particle] + palmitate [lipid particle] + diglyceride (1-16:0, 2-16:1) [lipid particle] | several | - | LDH1 | -
r_3264No2: TAG lipase (1-16:0, 2-16:1, 3-16:0), lipid particle (No2) | 5.1728e-08 prot_P36165 [cytoplasm] + pmet_r_3264 [lipid particle] -> H+ [lipid particle] + palmitate [lipid particle] + diglyceride (1-16:0, 2-16:1) [lipid particle] | several | - | TGL4 | -
r_3264No3: TAG lipase (1-16:0, 2-16:1, 3-16:0), lipid particle (No3) | pmet_r_3264 [lipid particle] + 5.1728e-08 prot_P25641 [cytoplasm] -> H+ [lipid particle] + palmitate [lipid particle] + diglyceride (1-16:0, 2-16:1) [lipid particle] | several | - | ATG15 | -
arm_r_3265: TAG lipase (1-16:0, 2-16:1, 3-16:1), lipid particle (arm) | triglyceride (1-16:0, 2-16:1, 3-16:1) + H2O -> pmet_r_3265 | lipid particle | - | LDH1 or TGL4 | -
r_3265No1: TAG lipase (1-16:0, 2-16:1, 3-16:1), lipid particle (No1) | 4.3862e-09 prot_P38139 [cytoplasm] + pmet_r_3265 [lipid particle] -> H+ [lipid particle] + palmitoleate [lipid particle] + diglyceride (1-16:0, 2-16:1) [lipid particle] | several | - | LDH1 | -
r_3265No2: TAG lipase (1-16:0, 2-16:1, 3-16:1), lipid particle (No2) | 5.1728e-08 prot_P36165 [cytoplasm] + pmet_r_3265 [lipid particle] -> H+ [lipid particle] + palmitoleate [lipid particle] + diglyceride (1-16:0, 2-16:1) [lipid particle] | several | - | TGL4 | -
arm_r_3266: TAG lipase (1-16:0, 2-16:1, 3-18:0), lipid particle (arm) | triglyceride (1-16:0, 2-16:1, 3-18:0) + H2O -> pmet_r_3266 | lipid particle | - | LDH1 or TGL4 | -
r_3266No1: TAG lipase (1-16:0, 2-16:1, 3-18:0), lipid particle (No1) | 4.3862e-09 prot_P38139 [cytoplasm] + pmet_r_3266 [lipid particle] -> H+ [lipid particle] + stearate [lipid particle] + diglyceride (1-16:0, 2-16:1) [lipid particle] | several | - | LDH1 | -
r_3266No2: TAG lipase (1-16:0, 2-16:1, 3-18:0), lipid particle (No2) | 5.1728e-08 prot_P36165 [cytoplasm] + pmet_r_3266 [lipid particle] -> H+ [lipid particle] + stearate [lipid particle] + diglyceride (1-16:0, 2-16:1) [lipid particle] | several | - | TGL4 | -
arm_r_3267: TAG lipase (1-16:0, 2-16:1, 3-18:1), lipid particle (arm) | triglyceride (1-16:0, 2-16:1, 3-18:1) + H2O -> pmet_r_3267 | lipid particle | - | LDH1 or TGL4 | -
r_3267No1: TAG lipase (1-16:0, 2-16:1, 3-18:1), lipid particle (No1) | 4.3862e-09 prot_P38139 [cytoplasm] + pmet_r_3267 [lipid particle] -> H+ [lipid particle] + oleate [lipid particle] + diglyceride (1-16:0, 2-16:1) [lipid particle] | several | - | LDH1 | -
r_3267No2: TAG lipase (1-16:0, 2-16:1, 3-18:1), lipid particle (No2) | 5.1728e-08 prot_P36165 [cytoplasm] + pmet_r_3267 [lipid particle] -> H+ [lipid particle] + oleate [lipid particle] + diglyceride (1-16:0, 2-16:1) [lipid particle] | several | - | TGL4 | -
arm_r_3268: TAG lipase (1-16:1, 2-16:1, 3-16:0), lipid particle (arm) | triglyceride (1-16:1, 2-16:1, 3-16:0) + H2O -> pmet_r_3268 | lipid particle | - | LDH1 or TGL4 | -
r_3268No1: TAG lipase (1-16:1, 2-16:1, 3-16:0), lipid particle (No1) | 4.3862e-09 prot_P38139 [cytoplasm] + pmet_r_3268 [lipid particle] -> H+ [lipid particle] + palmitate [lipid particle] + diglyceride (1-16:1, 2-16:1) [lipid particle] | several | - | LDH1 | -
r_3268No2: TAG lipase (1-16:1, 2-16:1, 3-16:0), lipid particle (No2) | 5.1728e-08 prot_P36165 [cytoplasm] + pmet_r_3268 [lipid particle] -> H+ [lipid particle] + palmitate [lipid particle] + diglyceride (1-16:1, 2-16:1) [lipid particle] | several | - | TGL4 | -
arm_r_3269: TAG lipase (1-16:1, 2-16:1, 3-16:1), lipid particle (arm) | triglyceride (1-16:1, 2-16:1, 3-16:1) + H2O -> pmet_r_3269 | lipid particle | - | LDH1 or TGL4 | -
r_3269No1: TAG lipase (1-16:1, 2-16:1, 3-16:1), lipid particle (No1) | 4.3862e-09 prot_P38139 [cytoplasm] + pmet_r_3269 [lipid particle] -> H+ [lipid particle] + palmitoleate [lipid particle] + diglyceride (1-16:1, 2-16:1) [lipid particle] | several | - | LDH1 | -
r_3269No2: TAG lipase (1-16:1, 2-16:1, 3-16:1), lipid particle (No2) | 5.1728e-08 prot_P36165 [cytoplasm] + pmet_r_3269 [lipid particle] -> H+ [lipid particle] + palmitoleate [lipid particle] + diglyceride (1-16:1, 2-16:1) [lipid particle] | several | - | TGL4 | -
arm_r_3270: TAG lipase (1-16:1, 2-16:1, 3-18:0), lipid particle (arm) | triglyceride (1-16:1, 2-16:1, 3-18:0) + H2O -> pmet_r_3270 | lipid particle | - | LDH1 or TGL4 | -
r_3270No1: TAG lipase (1-16:1, 2-16:1, 3-18:0), lipid particle (No1) | 4.3862e-09 prot_P38139 [cytoplasm] + pmet_r_3270 [lipid particle] -> H+ [lipid particle] + stearate [lipid particle] + diglyceride (1-16:1, 2-16:1) [lipid particle] | several | - | LDH1 | -
r_3270No2: TAG lipase (1-16:1, 2-16:1, 3-18:0), lipid particle (No2) | 5.1728e-08 prot_P36165 [cytoplasm] + pmet_r_3270 [lipid particle] -> H+ [lipid particle] + stearate [lipid particle] + diglyceride (1-16:1, 2-16:1) [lipid particle] | several | - | TGL4 | -
arm_r_3271: TAG lipase (1-16:1, 2-16:1, 3-18:1), lipid particle (arm) | triglyceride (1-16:1, 2-16:1, 3-18:1) + H2O -> pmet_r_3271 | lipid particle | - | LDH1 or TGL4 | -
r_3271No1: TAG lipase (1-16:1, 2-16:1, 3-18:1), lipid particle (No1) | 4.3862e-09 prot_P38139 [cytoplasm] + pmet_r_3271 [lipid particle] -> H+ [lipid particle] + oleate [lipid particle] + diglyceride (1-16:1, 2-16:1) [lipid particle] | several | - | LDH1 | -
r_3271No2: TAG lipase (1-16:1, 2-16:1, 3-18:1), lipid particle (No2) | 5.1728e-08 prot_P36165 [cytoplasm] + pmet_r_3271 [lipid particle] -> H+ [lipid particle] + oleate [lipid particle] + diglyceride (1-16:1, 2-16:1) [lipid particle] | several | - | TGL4 | -
arm_r_3272: TAG lipase (1-18:0, 2-16:1, 3-16:0), lipid particle (arm) | triglyceride (1-18:0, 2-16:1, 3-16:0) + H2O -> pmet_r_3272 | lipid particle | - | LDH1 or TGL4 | -
r_3272No1: TAG lipase (1-18:0, 2-16:1, 3-16:0), lipid particle (No1) | 4.3862e-09 prot_P38139 [cytoplasm] + pmet_r_3272 [lipid particle] -> H+ [lipid particle] + palmitate [lipid particle] + diglyceride (1-18:0, 2-16:1) [lipid particle] | several | - | LDH1 | -
r_3272No2: TAG lipase (1-18:0, 2-16:1, 3-16:0), lipid particle (No2) | 5.1728e-08 prot_P36165 [cytoplasm] + pmet_r_3272 [lipid particle] -> H+ [lipid particle] + palmitate [lipid particle] + diglyceride (1-18:0, 2-16:1) [lipid particle] | several | - | TGL4 | -
arm_r_3273: TAG lipase (1-18:0, 2-16:1, 3-16:1), lipid particle (arm) | triglyceride (1-18:0, 2-16:1, 3-16:1) + H2O -> pmet_r_3273 | lipid particle | - | LDH1 or TGL4 | -
r_3273No1: TAG lipase (1-18:0, 2-16:1, 3-16:1), lipid particle (No1) | 4.3862e-09 prot_P38139 [cytoplasm] + pmet_r_3273 [lipid particle] -> H+ [lipid particle] + palmitoleate [lipid particle] + diglyceride (1-18:0, 2-16:1) [lipid particle] | several | - | LDH1 | -
r_3273No2: TAG lipase (1-18:0, 2-16:1, 3-16:1), lipid particle (No2) | 5.1728e-08 prot_P36165 [cytoplasm] + pmet_r_3273 [lipid particle] -> H+ [lipid particle] + palmitoleate [lipid particle] + diglyceride (1-18:0, 2-16:1) [lipid particle] | several | - | TGL4 | -
arm_r_3274: TAG lipase (1-18:0, 2-16:1, 3-18:0), lipid particle (arm) | triglyceride (1-18:0, 2-16:1, 3-18:0) + H2O -> pmet_r_3274 | lipid particle | - | LDH1 or TGL4 | -
r_3274No1: TAG lipase (1-18:0, 2-16:1, 3-18:0), lipid particle (No1) | 4.3862e-09 prot_P38139 [cytoplasm] + pmet_r_3274 [lipid particle] -> H+ [lipid particle] + stearate [lipid particle] + diglyceride (1-18:0, 2-16:1) [lipid particle] | several | - | LDH1 | -
r_3274No2: TAG lipase (1-18:0, 2-16:1, 3-18:0), lipid particle (No2) | 5.1728e-08 prot_P36165 [cytoplasm] + pmet_r_3274 [lipid particle] -> H+ [lipid particle] + stearate [lipid particle] + diglyceride (1-18:0, 2-16:1) [lipid particle] | several | - | TGL4 | -
arm_r_3275: TAG lipase (1-18:0, 2-16:1, 3-18:1), lipid particle (arm) | triglyceride (1-18:0, 2-16:1, 3-18:1) + H2O -> pmet_r_3275 | lipid particle | - | LDH1 or TGL4 | -
r_3275No1: TAG lipase (1-18:0, 2-16:1, 3-18:1), lipid particle (No1) | 4.3862e-09 prot_P38139 [cytoplasm] + pmet_r_3275 [lipid particle] -> H+ [lipid particle] + oleate [lipid particle] + diglyceride (1-18:0, 2-16:1) [lipid particle] | several | - | LDH1 | -
r_3275No2: TAG lipase (1-18:0, 2-16:1, 3-18:1), lipid particle (No2) | 5.1728e-08 prot_P36165 [cytoplasm] + pmet_r_3275 [lipid particle] -> H+ [lipid particle] + oleate [lipid particle] + diglyceride (1-18:0, 2-16:1) [lipid particle] | several | - | TGL4 | -
arm_r_3276: TAG lipase (1-18:1, 2-16:1, 3-16:0), lipid particle (arm) | triglyceride (1-18:1, 2-16:1, 3-16:0) + H2O -> pmet_r_3276 | lipid particle | - | LDH1 or TGL4 | -
r_3276No1: TAG lipase (1-18:1, 2-16:1, 3-16:0), lipid particle (No1) | 4.3862e-09 prot_P38139 [cytoplasm] + pmet_r_3276 [lipid particle] -> H+ [lipid particle] + palmitate [lipid particle] + diglyceride (1-18:1, 2-16:1) [lipid particle] | several | - | LDH1 | -
r_3276No2: TAG lipase (1-18:1, 2-16:1, 3-16:0), lipid particle (No2) | 5.1728e-08 prot_P36165 [cytoplasm] + pmet_r_3276 [lipid particle] -> H+ [lipid particle] + palmitate [lipid particle] + diglyceride (1-18:1, 2-16:1) [lipid particle] | several | - | TGL4 | -
arm_r_3277: TAG lipase (1-18:1, 2-16:1, 3-16:1), lipid particle (arm) | triglyceride (1-18:1, 2-16:1, 3-16:1) + H2O -> pmet_r_3277 | lipid particle | - | LDH1 or TGL4 | -
r_3277No1: TAG lipase (1-18:1, 2-16:1, 3-16:1), lipid particle (No1) | 4.3862e-09 prot_P38139 [cytoplasm] + pmet_r_3277 [lipid particle] -> H+ [lipid particle] + palmitoleate [lipid particle] + diglyceride (1-18:1, 2-16:1) [lipid particle] | several | - | LDH1 | -
r_3277No2: TAG lipase (1-18:1, 2-16:1, 3-16:1), lipid particle (No2) | 5.1728e-08 prot_P36165 [cytoplasm] + pmet_r_3277 [lipid particle] -> H+ [lipid particle] + palmitoleate [lipid particle] + diglyceride (1-18:1, 2-16:1) [lipid particle] | several | - | TGL4 | -
arm_r_3278: TAG lipase (1-18:1, 2-16:1, 3-18:0), lipid particle (arm) | triglyceride (1-18:1, 2-16:1, 3-18:0) + H2O -> pmet_r_3278 | lipid particle | - | LDH1 or TGL4 | -
r_3278No1: TAG lipase (1-18:1, 2-16:1, 3-18:0), lipid particle (No1) | 4.3862e-09 prot_P38139 [cytoplasm] + pmet_r_3278 [lipid particle] -> H+ [lipid particle] + stearate [lipid particle] + diglyceride (1-18:1, 2-16:1) [lipid particle] | several | - | LDH1 | -
r_3278No2: TAG lipase (1-18:1, 2-16:1, 3-18:0), lipid particle (No2) | 5.1728e-08 prot_P36165 [cytoplasm] + pmet_r_3278 [lipid particle] -> H+ [lipid particle] + stearate [lipid particle] + diglyceride (1-18:1, 2-16:1) [lipid particle] | several | - | TGL4 | -
arm_r_3279: TAG lipase (1-18:1, 2-16:1, 3-18:1), lipid particle (arm) | triglyceride (1-18:1, 2-16:1, 3-18:1) + H2O -> pmet_r_3279 | lipid particle | - | LDH1 or TGL4 | -
r_3279No1: TAG lipase (1-18:1, 2-16:1, 3-18:1), lipid particle (No1) | 4.3862e-09 prot_P38139 [cytoplasm] + pmet_r_3279 [lipid particle] -> H+ [lipid particle] + oleate [lipid particle] + diglyceride (1-18:1, 2-16:1) [lipid particle] | several | - | LDH1 | -
r_3279No2: TAG lipase (1-18:1, 2-16:1, 3-18:1), lipid particle (No2) | 5.1728e-08 prot_P36165 [cytoplasm] + pmet_r_3279 [lipid particle] -> H+ [lipid particle] + oleate [lipid particle] + diglyceride (1-18:1, 2-16:1) [lipid particle] | several | - | TGL4 | -
arm_r_3280: TAG lipase (1-16:0, 2-18:1, 3-16:0), lipid particle (arm) | triglyceride (1-16:0, 2-18:1, 3-16:0) + H2O -> pmet_r_3280 | lipid particle | - | LDH1 or TGL4 | -
r_3280No1: TAG lipase (1-16:0, 2-18:1, 3-16:0), lipid particle (No1) | 4.3862e-09 prot_P38139 [cytoplasm] + pmet_r_3280 [lipid particle] -> H+ [lipid particle] + palmitate [lipid particle] + diglyceride (1-16:0, 2-18:1) [lipid particle] | several | - | LDH1 | -
r_3280No2: TAG lipase (1-16:0, 2-18:1, 3-16:0), lipid particle (No2) | 5.1728e-08 prot_P36165 [cytoplasm] + pmet_r_3280 [lipid particle] -> H+ [lipid particle] + palmitate [lipid particle] + diglyceride (1-16:0, 2-18:1) [lipid particle] | several | - | TGL4 | -
arm_r_3281: TAG lipase (1-16:0, 2-18:1, 3-16:1), lipid particle (arm) | triglyceride (1-16:0, 2-18:1, 3-16:1) + H2O -> pmet_r_3281 | lipid particle | - | LDH1 or TGL4 | -
r_3281No1: TAG lipase (1-16:0, 2-18:1, 3-16:1), lipid particle (No1) | 4.3862e-09 prot_P38139 [cytoplasm] + pmet_r_3281 [lipid particle] -> H+ [lipid particle] + palmitoleate [lipid particle] + diglyceride (1-16:0, 2-18:1) [lipid particle] | several | - | LDH1 | -
r_3281No2: TAG lipase (1-16:0, 2-18:1, 3-16:1), lipid particle (No2) | 5.1728e-08 prot_P36165 [cytoplasm] + pmet_r_3281 [lipid particle] -> H+ [lipid particle] + palmitoleate [lipid particle] + diglyceride (1-16:0, 2-18:1) [lipid particle] | several | - | TGL4 | -
arm_r_3282: TAG lipase (1-16:0, 2-18:1, 3-18:0), lipid particle (arm) | triglyceride (1-16:0, 2-18:1, 3-18:0) + H2O -> pmet_r_3282 | lipid particle | - | LDH1 or TGL4 | -
r_3282No1: TAG lipase (1-16:0, 2-18:1, 3-18:0), lipid particle (No1) | 4.3862e-09 prot_P38139 [cytoplasm] + pmet_r_3282 [lipid particle] -> H+ [lipid particle] + stearate [lipid particle] + diglyceride (1-16:0, 2-18:1) [lipid particle] | several | - | LDH1 | -
r_3282No2: TAG lipase (1-16:0, 2-18:1, 3-18:0), lipid particle (No2) | 5.1728e-08 prot_P36165 [cytoplasm] + pmet_r_3282 [lipid particle] -> H+ [lipid particle] + stearate [lipid particle] + diglyceride (1-16:0, 2-18:1) [lipid particle] | several | - | TGL4 | -
arm_r_3283: TAG lipase (1-16:0, 2-18:1, 3-18:1), lipid particle (arm) | triglyceride (1-16:0, 2-18:1, 3-18:1) + H2O -> pmet_r_3283 | lipid particle | - | LDH1 or TGL4 | -
r_3283No1: TAG lipase (1-16:0, 2-18:1, 3-18:1), lipid particle (No1) | 4.3862e-09 prot_P38139 [cytoplasm] + pmet_r_3283 [lipid particle] -> H+ [lipid particle] + oleate [lipid particle] + diglyceride (1-16:0, 2-18:1) [lipid particle] | several | - | LDH1 | -
r_3283No2: TAG lipase (1-16:0, 2-18:1, 3-18:1), lipid particle (No2) | 5.1728e-08 prot_P36165 [cytoplasm] + pmet_r_3283 [lipid particle] -> H+ [lipid particle] + oleate [lipid particle] + diglyceride (1-16:0, 2-18:1) [lipid particle] | several | - | TGL4 | -
arm_r_3284: TAG lipase (1-16:1, 2-18:1, 3-16:0), lipid particle (arm) | triglyceride (1-16:1, 2-18:1, 3-16:0) + H2O -> pmet_r_3284 | lipid particle | - | LDH1 or TGL4 | -
r_3284No1: TAG lipase (1-16:1, 2-18:1, 3-16:0), lipid particle (No1) | 4.3862e-09 prot_P38139 [cytoplasm] + pmet_r_3284 [lipid particle] -> H+ [lipid particle] + palmitate [lipid particle] + diglyceride (1-16:1, 2-18:1) [lipid particle] | several | - | LDH1 | -
r_3284No2: TAG lipase (1-16:1, 2-18:1, 3-16:0), lipid particle (No2) | 5.1728e-08 prot_P36165 [cytoplasm] + pmet_r_3284 [lipid particle] -> H+ [lipid particle] + palmitate [lipid particle] + diglyceride (1-16:1, 2-18:1) [lipid particle] | several | - | TGL4 | -
arm_r_3285: TAG lipase (1-16:1, 2-18:1, 3-16:1), lipid particle (arm) | triglyceride (1-16:1, 2-18:1, 3-16:1) + H2O -> pmet_r_3285 | lipid particle | - | LDH1 or TGL4 | -
r_3285No1: TAG lipase (1-16:1, 2-18:1, 3-16:1), lipid particle (No1) | 4.3862e-09 prot_P38139 [cytoplasm] + pmet_r_3285 [lipid particle] -> H+ [lipid particle] + palmitoleate [lipid particle] + diglyceride (1-16:1, 2-18:1) [lipid particle] | several | - | LDH1 | -
r_3285No2: TAG lipase (1-16:1, 2-18:1, 3-16:1), lipid particle (No2) | 5.1728e-08 prot_P36165 [cytoplasm] + pmet_r_3285 [lipid particle] -> H+ [lipid particle] + palmitoleate [lipid particle] + diglyceride (1-16:1, 2-18:1) [lipid particle] | several | - | TGL4 | -
arm_r_3286: TAG lipase (1-16:1, 2-18:1, 3-18:0), lipid particle (arm) | triglyceride (1-16:1, 2-18:1, 3-18:0) + H2O -> pmet_r_3286 | lipid particle | - | LDH1 or TGL4 | -
r_3286No1: TAG lipase (1-16:1, 2-18:1, 3-18:0), lipid particle (No1) | 4.3862e-09 prot_P38139 [cytoplasm] + pmet_r_3286 [lipid particle] -> H+ [lipid particle] + stearate [lipid particle] + diglyceride (1-16:1, 2-18:1) [lipid particle] | several | - | LDH1 | -
r_3286No2: TAG lipase (1-16:1, 2-18:1, 3-18:0), lipid particle (No2) | 5.1728e-08 prot_P36165 [cytoplasm] + pmet_r_3286 [lipid particle] -> H+ [lipid particle] + stearate [lipid particle] + diglyceride (1-16:1, 2-18:1) [lipid particle] | several | - | TGL4 | -
arm_r_3287: TAG lipase (1-16:1, 2-18:1, 3-18:1), lipid particle (arm) | triglyceride (1-16:1, 2-18:1, 3-18:1) + H2O -> pmet_r_3287 | lipid particle | - | LDH1 or TGL4 | -
r_3287No1: TAG lipase (1-16:1, 2-18:1, 3-18:1), lipid particle (No1) | 4.3862e-09 prot_P38139 [cytoplasm] + pmet_r_3287 [lipid particle] -> H+ [lipid particle] + oleate [lipid particle] + diglyceride (1-16:1, 2-18:1) [lipid particle] | several | - | LDH1 | -
r_3287No2: TAG lipase (1-16:1, 2-18:1, 3-18:1), lipid particle (No2) | 5.1728e-08 prot_P36165 [cytoplasm] + pmet_r_3287 [lipid particle] -> H+ [lipid particle] + oleate [lipid particle] + diglyceride (1-16:1, 2-18:1) [lipid particle] | several | - | TGL4 | -
arm_r_3288: TAG lipase (1-18:0, 2-18:1, 3-16:0), lipid particle (arm) | triglyceride (1-18:0, 2-18:1, 3-16:0) + H2O -> pmet_r_3288 | lipid particle | - | LDH1 or TGL4 | -
r_3288No1: TAG lipase (1-18:0, 2-18:1, 3-16:0), lipid particle (No1) | 4.3862e-09 prot_P38139 [cytoplasm] + pmet_r_3288 [lipid particle] -> H+ [lipid particle] + palmitate [lipid particle] + diglyceride (1-18:0, 2-18:1) [lipid particle] | several | - | LDH1 | -
r_3288No2: TAG lipase (1-18:0, 2-18:1, 3-16:0), lipid particle (No2) | 5.1728e-08 prot_P36165 [cytoplasm] + pmet_r_3288 [lipid particle] -> H+ [lipid particle] + palmitate [lipid particle] + diglyceride (1-18:0, 2-18:1) [lipid particle] | several | - | TGL4 | -
arm_r_3289: TAG lipase (1-18:0, 2-18:1, 3-16:1), lipid particle (arm) | triglyceride (1-18:0, 2-18:1, 3-16:1) + H2O -> pmet_r_3289 | lipid particle | - | LDH1 or TGL4 | -
r_3289No1: TAG lipase (1-18:0, 2-18:1, 3-16:1), lipid particle (No1) | 4.3862e-09 prot_P38139 [cytoplasm] + pmet_r_3289 [lipid particle] -> H+ [lipid particle] + palmitoleate [lipid particle] + diglyceride (1-18:0, 2-18:1) [lipid particle] | several | - | LDH1 | -
r_3289No2: TAG lipase (1-18:0, 2-18:1, 3-16:1), lipid particle (No2) | 5.1728e-08 prot_P36165 [cytoplasm] + pmet_r_3289 [lipid particle] -> H+ [lipid particle] + palmitoleate [lipid particle] + diglyceride (1-18:0, 2-18:1) [lipid particle] | several | - | TGL4 | -
arm_r_3290: TAG lipase (1-18:0, 2-18:1, 3-18:0), lipid particle (arm) | triglyceride (1-18:0, 2-18:1, 3-18:0) + H2O -> pmet_r_3290 | lipid particle | - | LDH1 or TGL4 | -
r_3290No1: TAG lipase (1-18:0, 2-18:1, 3-18:0), lipid particle (No1) | 4.3862e-09 prot_P38139 [cytoplasm] + pmet_r_3290 [lipid particle] -> H+ [lipid particle] + stearate [lipid particle] + diglyceride (1-18:0, 2-18:1) [lipid particle] | several | - | LDH1 | -
r_3290No2: TAG lipase (1-18:0, 2-18:1, 3-18:0), lipid particle (No2) | 5.1728e-08 prot_P36165 [cytoplasm] + pmet_r_3290 [lipid particle] -> H+ [lipid particle] + stearate [lipid particle] + diglyceride (1-18:0, 2-18:1) [lipid particle] | several | - | TGL4 | -
arm_r_3291: TAG lipase (1-18:0, 2-18:1, 3-18:1), lipid particle (arm) | triglyceride (1-18:0, 2-18:1, 3-18:1) + H2O -> pmet_r_3291 | lipid particle | - | LDH1 or TGL4 | -
r_3291No1: TAG lipase (1-18:0, 2-18:1, 3-18:1), lipid particle (No1) | 4.3862e-09 prot_P38139 [cytoplasm] + pmet_r_3291 [lipid particle] -> H+ [lipid particle] + oleate [lipid particle] + diglyceride (1-18:0, 2-18:1) [lipid particle] | several | - | LDH1 | -
r_3291No2: TAG lipase (1-18:0, 2-18:1, 3-18:1), lipid particle (No2) | 5.1728e-08 prot_P36165 [cytoplasm] + pmet_r_3291 [lipid particle] -> H+ [lipid particle] + oleate [lipid particle] + diglyceride (1-18:0, 2-18:1) [lipid particle] | several | - | TGL4 | -
arm_r_3292: TAG lipase (1-18:1, 2-18:1, 3-16:0), lipid particle (arm) | triglyceride (1-18:1, 2-18:1, 3-16:0) + H2O -> pmet_r_3292 | lipid particle | - | LDH1 or TGL4 | -
r_3292No1: TAG lipase (1-18:1, 2-18:1, 3-16:0), lipid particle (No1) | 4.3862e-09 prot_P38139 [cytoplasm] + pmet_r_3292 [lipid particle] -> H+ [lipid particle] + palmitate [lipid particle] + diglyceride (1-18:1, 2-18:1) [lipid particle] | several | - | LDH1 | -
r_3292No2: TAG lipase (1-18:1, 2-18:1, 3-16:0), lipid particle (No2) | 5.1728e-08 prot_P36165 [cytoplasm] + pmet_r_3292 [lipid particle] -> H+ [lipid particle] + palmitate [lipid particle] + diglyceride (1-18:1, 2-18:1) [lipid particle] | several | - | TGL4 | -
arm_r_3293: TAG lipase (1-18:1, 2-18:1, 3-16:1), lipid particle (arm) | triglyceride (1-18:1, 2-18:1, 3-16:1) + H2O -> pmet_r_3293 | lipid particle | - | LDH1 or TGL4 | -
r_3293No1: TAG lipase (1-18:1, 2-18:1, 3-16:1), lipid particle (No1) | 4.3862e-09 prot_P38139 [cytoplasm] + pmet_r_3293 [lipid particle] -> H+ [lipid particle] + palmitoleate [lipid particle] + diglyceride (1-18:1, 2-18:1) [lipid particle] | several | - | LDH1 | -